UDP-alpha-D-xylose biosynthesis in Flexivirga aerilata

Class: Nucleotide-sugar biosynthesis. Proteins placed by automatic annotation (unreviewed entries).

Other members. Genes: HJ588_18085 (A0A849AM09)
